Pathway: D-Amino acid metabolism - Actinacidiphila glaucinigra
KEGG pathway agla00470
Organism: Actinacidiphila glaucinigra (Prokaryotes > Bacteria > Actinomycetota > Actinacidiphila)
Derived from the reference map by orthology, which does not show that the pathway is active here.
Class: Metabolism > Metabolism of other amino acids

Hydroxyproline degradation, trans-4-hydroxy-L-proline => 2-oxoglutarate (module M00948, partly present)
Step 1: Hydroxyproline <=> cis-4-Hydroxy-D-proline. Reaction R03296. No gene is listed for this step.
Step 2: cis-4-Hydroxy-D-proline => 1-Pyrroline-4-hydroxy-2-carboxylate. cis-4-Hydroxy-D-proline + Acceptor <=> 1-Pyrroline-4-hydroxy-2-carboxylate + Reduced acceptor (R11428, EC 1.5.99.-). Catalysed by D-hydroxyproline dehydrogenase subunit beta: OIE69_28290; D-hydroxyproline dehydrogenase subunit alpha: OIE69_28300.
Step 3: 1-Pyrroline-4-hydroxy-2-carboxylate => 2,5-Dioxopentanoate. 1-Pyrroline-4-hydroxy-2-carboxylate + H2O <=> 2,5-Dioxopentanoate + Ammonia (R02280, EC 3.5.4.22). Catalysed by 1-pyrroline-4-hydroxy-2-carboxylate deaminase: OIE69_28305.
Step 4: 2,5-Dioxopentanoate => 2-Oxoglutarate. 2,5-Dioxopentanoate + NADP+ + H2O <=> 2-Oxoglutarate + NADPH + H+ (R00264, EC 1.2.1.26). Catalysed by 2,5-dioxopentanoate dehydrogenase: OIE69_38945.

Further reactions
D-Arginine => D-Ornithine. D-Arginine + H2O <=> D-Ornithine + Urea (R02458, EC 3.5.3.10). Catalysed by guanidinobutyrase / D-arginase: speB (OIE69_25445).
L-Alanine <=> D-Alanine (R00401, EC 5.1.1.1). Catalysed by alanine racemase: alr (OIE69_17500), alr (OIE69_38205).
D-Alanine => D-Alanyl-D-alanine. ATP + 2 D-Alanine <=> ADP + Orthophosphate + D-Alanyl-D-alanine (R01150, EC 6.3.2.4). Catalysed by D-alanine-D-alanine ligase: OIE69_13790, OIE69_38210, OIE69_42635.
D-Glutamine => D-Glutamate. D-Glutamine + H2O <=> D-Glutamate + Ammonia (R01579, EC 3.5.1.2). Catalysed by phosphoribosylformylglycinamidine synthase subunit PurQ / glutaminase: purQ (OIE69_21850).
D-Glutamate => UDP-N-acetylmuramoyl-L-alanyl-D-glutamate. ATP + UDP-N-acetylmuramoyl-L-alanine + D-Glutamate <=> ADP + Orthophosphate + UDP-N-acetylmuramoyl-L-alanyl-D-glutamate (R02783, EC 6.3.2.9). Catalysed by UDP-N-acetylmuramoylalanine--D-glutamate ligase: murD (OIE69_28905).
L-Glutamate <=> D-Glutamate (R00260, EC 5.1.1.3). Catalysed by glutamate racemase: OIE69_32700.
D-Cysteine => Pyruvate. D-Cysteine + H2O <=> Hydrogen sulfide + Ammonia + Pyruvate (R01874, EC 4.4.1.15). Catalysed by D-cysteine desulfhydrase: OIE69_05170.
L-Proline <=> D-Proline (R01255, EC 5.1.1.4). Catalysed by proline racemase: OIE69_28310.
LL-2,6-Diaminoheptanedioate <=> meso-2,6-Diaminoheptanedioate (R02735, EC 5.1.1.7). Catalysed by diaminopimelate epimerase: dapF (OIE69_12700), dapF (OIE69_42630).
meso-2,6-Diaminoheptanedioate => L-Lysine. meso-2,6-Diaminoheptanedioate <=> L-Lysine + CO2 (R00451, EC 4.1.1.20). Catalysed by diaminopimelate decarboxylase: lysA (OIE69_14795), OIE69_24185, lysA (OIE69_37850).
